Pathway: Phenylalanine metabolism - Micromys minutus (European harvest mouse)
KEGG pathway mmiu00360
Organism: Micromys minutus (European harvest mouse)
Projected from a reference pathway through KEGG orthologs, so not all of it need apply to this organism.
Only part of this genome's gene assignments is listed here.
Class: Metabolism > Amino acid metabolism

## Reactions
* Phenethylamine <=> Phenylacetaldehyde. Phenethylamine + Oxygen + H2O <=> Phenylacetaldehyde + Ammonia + Hydrogen peroxide (R02613, EC 1.4.3.21). Catalysed by primary-amine oxidase: AOC3 (308425901), AOC2 (308425902).
